Arachis hypogaea (part 1 of 4)
==============================

Carbohydrate-active enzymes of this genome, by CAZy family (locus or protein name [GenBank protein]).
Taxonomy ID: 3818
Lineage: cellular organisms; Eukaryota; Viridiplantae; Streptophyta; Streptophytina; Embryophyta; Tracheophyta; Euphyllophyta; Spermatophyta; Magnoliopsida; Mesangiospermae; eudicotyledons; Gunneridae; Pentapetalae; rosids; fabids; Fabales; Fabaceae; Papilionoideae; 50 kb inversion clade; dalbergioids sensu lato; Dalbergieae; Pterocarpus clade; Arachis
Glycoside Hydrolases (GH) in 1088 proteins; GlycosylTransferases (GT) in 1293 proteins; Polysaccharide Lyases (PL) in 72 proteins; Carbohydrate Esterases (CE) in 200 proteins; Auxiliary Activitys (AA) in 173 proteins; Carbohydrate-Binding Modules (CBM) in 293 proteins

GH1 (97): S245_006058 [XLU82638.1]; S245_056323 [XLU20257.1]; S245_061957 (fragment) [XLU25891.1]; S245_063890 (fragment) [XLU27824.1]; S245_069427 (fragment) [XLU33361.1]; S245_005575 (fragment) [XLU82155.1]; S245_042524 [XLU47710.1]; S245_072083 (fragment) [XLU36017.1]; S245_070931 (fragment) [XLU34865.1]; S245_005525 (fragment) [XLU82105.1]; S245_006059 [XLU82639.1]; S245_017100 [XLV02763.1]; S245_041467 [XLU46653.1]; S245_040876 [XLU46062.1]; S245_026515 (fragment) [XLU67462.1]; S245_071798 [XLU35732.1]; S245_063938 [XLU27872.1]; S245_047256 [XLU52608.1]; S245_026513 (fragment) [XLU67460.1]; S245_035096 [XLU76043.1]; S245_002831 (fragment) [XLU79410.1]; S245_063942 [XLU27876.1]; S245_045950 (fragment) [XLU51136.1]; S245_024294 [XLU65085.1]; S245_006072 [XLU82652.1]; S245_053490 [XLU58842.1]; S245_012752 (fragment) [XLU98412.1]; S245_040875 [XLU46061.1]; S245_064466 [XLU28400.1]; S245_020755 (fragment) [XLU61546.1]; S245_063939 [XLU27873.1]; S245_024296 [XLU65087.1]; S245_041458 (fragment) [XLU46644.1]; S245_040874 (fragment) [XLU46060.1]; S245_024292 (fragment) [XLU65083.1]; S245_015371 (fragment) [XLV01034.1]; S245_047255 [XLU52607.1]; S245_045951 (fragment) [XLU51137.1]; S245_064467 (fragment) [XLU28401.1]; S245_042522 [XLU47708.1]; S245_034068 (fragment) [XLU75015.1]; S245_053496 [XLU58848.1]; S245_040877 [XLU46063.1]; S245_008099 (fragment) [XLU93747.1]; S245_041457 [XLU46643.1]; S245_026516 (fragment) [XLU67463.1]; S245_020753 [XLU61544.1]; S245_011741 [XLU97401.1]; S245_048666 [XLU54018.1]; S245_006062 (fragment) [XLU82642.1]; S245_058966 [XLU22900.1]; S245_011742 [XLU97402.1]; S245_042521 (fragment) [XLU47707.1]; S245_052937 [XLU58289.1]; S245_010642 [XLU96290.1]; S245_061960 (fragment) [XLU25894.1]; S245_033252 (fragment) [XLU74199.1]; S245_006894 [XLU92542.1]; S245_042523 [XLU47709.1]; S245_016801 [XLV02464.1]; S245_017097 [XLV02760.1]; S245_038088 (fragment) [XLU43274.1]; S245_035097 [XLU76044.1]; S245_027791 [XLU68738.1]; S245_005527 [XLU82107.1]; S245_006892 [XLU92540.1]; S245_017650 [XLV03313.1]; S245_064158 [XLU28092.1]; S245_053497 [XLU58849.1]; S245_052043 [XLU57395.1]; S245_063940 [XLU27874.1]; S245_003124 (fragment) [XLU79703.1]; S245_027587 [XLU68534.1]; S245_038089 [XLU43275.1]; S245_006065 [XLU82645.1]; S245_049587 [XLU54939.1]; S245_024293 (fragment) [XLU65084.1]; S245_005524 [XLU82104.1]; S245_027792 [XLU68739.1]; S245_006893 [XLU92541.1]; S245_061959 [XLU25893.1]; S245_061033 (fragment) [XLU24967.1]; S245_053492 [XLU58844.1]; S245_006891 [XLU92539.1]; S245_053493 [XLU58845.1]; S245_041462 [XLU46648.1]; S245_017096 [XLV02759.1]; S245_017103 [XLV02766.1]; S245_020754 (fragment) [XLU61545.1]; S245_043751 [XLU48937.1]; S245_008195 [XLU93843.1]; S245_048853 (fragment) [XLU54205.1]; S245_002830 [XLU79409.1]; S245_014082 [XLU99742.1]; S245_013262 [XLU98922.1]; S245_071399 (fragment) [XLU35333.1]; S245_017101 [XLV02764.1]
GH2 (7): S245_024175 [XLU64966.1]; S245_066591 [XLU30525.1]; S245_055017 [XLU18951.1]; S245_029738 [XLU70685.1]; S245_019032 [XLU59823.1]; S245_055007 [XLU18941.1]; S245_063819 [XLU27753.1]
GH3 (41): S245_000402 [XLU76981.1]; S245_032450 [XLU73397.1]; S245_047808 [XLU53160.1]; S245_045651 [XLU50837.1]; S245_058411 (fragment) [XLU22345.1]; S245_035272 (fragment) [XLU76219.1]; S245_046226 [XLU51412.1]; S245_031032 [XLU71979.1]; S245_054761 [XLU18695.1]; S245_069676 [XLU33610.1]; S245_014879 [XLV00542.1]; S245_068526 [XLU32460.1]; S245_056179 (fragment) [XLU20113.1]; S245_061288 (fragment) [XLU25222.1]; S245_017175 (fragment) [XLV02838.1]; S245_066197 [XLU30131.1]; S245_010315 [XLU95963.1]; S245_047557 (fragment) [XLU52909.1]; S245_012329 [XLU97989.1]; S245_025986 [XLU66933.1]; S245_035273 (fragment) [XLU76220.1]; S245_019277 [XLU60068.1]; S245_036043 [XLU41229.1]; S245_056449 (fragment) [XLU20383.1]; S245_012080 (fragment) [XLU97740.1]; S245_071981 (fragment) [XLU35915.1]; S245_020849 (fragment) [XLU61640.1]; S245_071982 (fragment) [XLU35916.1]; S245_059259 (fragment) [XLU23193.1]; S245_058990 (fragment) [XLU22924.1]; S245_059258 (fragment) [XLU23192.1]; S245_029360 [XLU70307.1]; S245_050353 [XLU55705.1]; S245_010937 [XLU96585.1]; S245_071980 (fragment) [XLU35914.1]; S245_037470 (fragment) [XLU42656.1]; S245_022853 (fragment) [XLU63644.1]; S245_047558 (fragment) [XLU52910.1]; S245_061289 (fragment) [XLU25223.1]; S245_023785 [XLU64576.1]; S245_029785 (fragment) [XLU70732.1]
GH5 (43): S245_005786 [XLU82366.1]; S245_024422 [XLU65213.1]; S245_022228 [XLU63019.1]; S245_049702 [XLU55054.1]; S245_064901 [XLU28835.1]; S245_013511 [XLU99171.1]; S245_013286 (fragment) [XLU98946.1]; S245_041575 [XLU46761.1]; S245_057771 [XLU21705.1]; S245_048946 [XLU54298.1]; S245_069960 [XLU33894.1]; S245_051132 [XLU56484.1]; S245_041173 [XLU46359.1]; S245_049703 [XLU55055.1]; S245_007980 [XLU93628.1]; S245_032717 [XLU73664.1]; S245_018536 [XLV04199.1]; S245_015685 [XLV01348.1]; S245_060705 [XLU24639.1]; S245_032741 [XLU73688.1]; S245_036625 (fragment) [XLU41811.1]; S245_065052 [XLU28986.1]; S245_027086 [XLU68033.1]; S245_014210 [XLU99870.1]; S245_034759 [XLU75706.1]; S245_010828 [XLU96476.1]; S245_062637 [XLU26571.1]; S245_054870 [XLU18804.1]; S245_039394 [XLU44580.1]; S245_036626 (fragment) [XLU41812.1]; S245_069934 [XLU33868.1]; S245_043557 [XLU48743.1]; S245_019166 [XLU59957.1]; S245_028197 [XLU69144.1]; S245_025290 [XLU66237.1]; S245_071465 (fragment) [XLU35399.1]; S245_014209 (fragment) [XLU99869.1]; S245_045242 [XLU50428.1]; S245_003984 [XLU80564.1]; S245_046118 [XLU51304.1]; S245_009944 [XLU95592.1]; S245_009820 [XLU95468.1]; S245_060200 [XLU24134.1]
GH9 (36): S245_054716 (fragment) [XLU18650.1]; S245_001188 (fragment) [XLU77767.1]; S245_011994 (fragment) [XLU97654.1]; S245_042715 [XLU47901.1]; S245_018566 [XLV04229.1]; S245_060299 [XLU24233.1]; S245_058071 [XLU22005.1]; S245_065023 [XLU28957.1]; S245_019286 [XLU60077.1]; S245_006113 [XLU82693.1]; S245_011558 [XLU97218.1]; S245_007212 [XLU92860.1]; S245_042882 (fragment) [XLU48068.1]; S245_061029 [XLU24963.1]; S245_054738 (fragment) [XLU18672.1]; S245_060609 [XLU24543.1]; S245_016564 [XLV02227.1]; S245_019307 [XLU60098.1]; S245_010654 [XLU96302.1]; S245_022912 [XLU63703.1]; S245_047484 [XLU52836.1]; S245_026356 [XLU67303.1]; S245_022529 [XLU63320.1]; S245_041502 [XLU46688.1]; S245_034439 [XLU75386.1]; S245_071133 (fragment) [XLU35067.1]; S245_043232 [XLU48418.1]; S245_037864 [XLU43050.1]; S245_054609 (fragment) [XLU18543.1]; S245_047079 [XLU52431.1]; S245_045964 [XLU51150.1]; S245_051368 [XLU56720.1]; S245_058469 (fragment) [XLU22403.1]; S245_025728 [XLU66675.1]; S245_007588 [XLU93236.1]; S245_002971 [XLU79550.1]
GH9+CBM49 (3): S245_044739 [XLU49925.1]; S245_009237 [XLU94885.1]; S245_007057 [XLU92705.1]
GH10 (7): S245_068530 (fragment) [XLU32464.1]; S245_056254 (fragment) [XLU20188.1]; S245_031028 (fragment) [XLU71975.1]; S245_031027 (fragment) [XLU71974.1]; S245_056252 (fragment) [XLU20186.1]; S245_067341 (fragment) [XLU31275.1]; S245_030470 (fragment) [XLU71417.1]
GH13 (12): S245_020032 [XLU60823.1]; S245_014316 [XLU99976.1]; S245_000204 [XLU76783.1]; S245_036272 [XLU41458.1]; S245_066445 [XLU30379.1]; S245_022061 [XLU62852.1]; S245_049822 [XLU55174.1]; S245_057602 [XLU21536.1]; S245_057598 [XLU21532.1]; S245_054054 [XLU17988.1]; S245_024491 (fragment) [XLU65282.1]; S245_022065 (fragment) [XLU62856.1]
GH14 (19): S245_007850 [XLU93498.1]; S245_049233 [XLU54585.1]; S245_013482 (fragment) [XLU99142.1]; S245_050535 [XLU55887.1]; S245_015073 [XLV00736.1]; S245_043439 [XLU48625.1]; S245_050824 (fragment) [XLU56176.1]; S245_044658 [XLU49844.1]; S245_011632 [XLU97292.1]; S245_013802 [XLU99462.1]; S245_052795 [XLU58147.1]; S245_017792 [XLV03455.1]; S245_036826 [XLU42012.1]; S245_009076 [XLU94724.1]; S245_015375 (fragment) [XLV01038.1]; S245_047151 [XLU52503.1]; S245_026978 [XLU67925.1]; S245_015376 (fragment) [XLV01039.1]; S245_062408 [XLU26342.1]
GH16 (64): S245_056549 [XLU20483.1]; S245_017438 [XLV03101.1]; S245_065999 (fragment) [XLU29933.1]; S245_031001 [XLU71948.1]; S245_020283 [XLU61074.1]; S245_042187 [XLU47373.1]; S245_008661 [XLU94309.1]; S245_038791 [XLU43977.1]; S245_000666 [XLU77245.1]; S245_002126 [XLU78705.1]; S245_041998 [XLU47184.1]; S245_002220 [XLU78799.1]; S245_050812 [XLU56164.1]; S245_014960 [XLV00623.1]; S245_055767 [XLU19701.1]; S245_002222 [XLU78801.1]; S245_038706 [XLU43892.1]; S245_006417 [XLU82997.1]; S245_068558 [XLU32492.1]; S245_035472 [XLU76419.1]; S245_031485 (fragment) [XLU72432.1]; S245_053182 (fragment) [XLU58534.1]; S245_006599 [XLU92247.1]; S245_020942 [XLU61733.1]; S245_056550 [XLU20484.1]; S245_008504 (fragment) [XLU94152.1]; S245_046982 [XLU52334.1]; S245_026745 [XLU67692.1]; S245_015363 [XLV01026.1]; S245_053604 [XLU58956.1]; S245_038707 [XLU43893.1]; S245_062177 [XLU26111.1]; S245_046587 [XLU51773.1]; S245_026989 [XLU67936.1]; S245_043423 [XLU48609.1]; S245_038704 [XLU43890.1]; S245_041355 [XLU46541.1]; S245_040025 [XLU45211.1]; S245_007803 [XLU93451.1]; S245_036730 [XLU41916.1]; S245_044025 [XLU49211.1]; S245_046457 [XLU51643.1]; S245_062426 [XLU26360.1]; S245_041835 [XLU47021.1]; S245_008505 (fragment) [XLU94153.1]; S245_072171 [XLU36105.1]; S245_038703 [XLU43889.1]; S245_016294 [XLV01957.1]; S245_002221 [XLU78800.1]; S245_051609 [XLU56961.1]; S245_005969 [XLU82549.1]; S245_002223 [XLU78802.1]; S245_050430 [XLU55782.1]; S245_035796 [XLU40982.1]; S245_010443 [XLU96091.1]; S245_065998 [XLU29932.1]; S245_011510 [XLU97170.1]; S245_045759 [XLU50945.1]; S245_038705 (fragment) [XLU43891.1]; S245_001216 [XLU77795.1]; S245_011175 [XLU96823.1]; S245_008309 (fragment) [XLU93957.1]; S245_020941 [XLU61732.1]; S245_044183 [XLU49369.1]
GH17 (47): S245_058477 (fragment) [XLU22411.1]; S245_061695 [XLU25629.1]; S245_002467 [XLU79046.1]; S245_042125 [XLU47311.1]; S245_057017 [XLU20951.1]; S245_062274 [XLU26208.1]; S245_047794 [XLU53146.1]; S245_026845 [XLU67792.1]; S245_007345 [XLU92993.1]; S245_055594 (fragment) [XLU19528.1]; S245_019530 [XLU60321.1]; S245_013974 (fragment) [XLU99634.1]; S245_043015 [XLU48201.1]; S245_025165 [XLU65956.1]; S245_043012 [XLU48198.1]; S245_047793 [XLU53145.1]; S245_054522 [XLU18456.1]; S245_038464 [XLU43650.1]; S245_015582 (fragment) [XLV01245.1]; S245_031869 [XLU72816.1]; S245_021401 [XLU62192.1]; S245_066931 [XLU30865.1]; S245_048233 [XLU53585.1]; S245_063451 (fragment) [XLU27385.1]; S245_012301 [XLU97961.1]; S245_007348 (fragment) [XLU92996.1]; S245_012783 [XLU98443.1]; S245_007349 [XLU92997.1]; S245_031196 [XLU72143.1]; S245_043010 [XLU48196.1]; S245_007346 [XLU92994.1]; S245_012302 [XLU97962.1]; S245_043011 [XLU48197.1]; S245_012306 [XLU97966.1]; S245_043016 [XLU48202.1]; S245_068363 [XLU32297.1]; S245_068983 [XLU32917.1]; S245_015583 (fragment) [XLV01246.1]; S245_047792 [XLU53144.1]; S245_006529 [XLU92177.1]; S245_051504 (fragment) [XLU56856.1]; S245_043013 [XLU48199.1]; S245_007347 [XLU92995.1]; S245_007343 [XLU92991.1]; S245_023197 [XLU63988.1]; S245_058731 [XLU22665.1]; S245_007344 [XLU92992.1]
GH17+CBM43 (63): S245_017369 [XLV03032.1]; S245_013971 [XLU99631.1]; S245_038020 [XLU43206.1]; S245_037878 [XLU43064.1]; S245_046649 [XLU51835.1]; S245_037608 [XLU42794.1]; S245_057159 [XLU21093.1]; S245_003168 [XLU79747.1]; S245_035288 [XLU76235.1]; S245_057733 [XLU21667.1]; S245_049460 [XLU54812.1]; S245_011923 [XLU97583.1]; S245_058865 [XLU22799.1]; S245_010249 [XLU95897.1]; S245_046775 [XLU52127.1]; S245_058069 [XLU22003.1]; S245_008449 [XLU94097.1]; S245_050173 [XLU55525.1]; S245_025470 [XLU66417.1]; S245_051692 [XLU57044.1]; S245_012816 [XLU98476.1]; S245_000472 [XLU77051.1]; S245_056511 [XLU20445.1]; S245_034192 [XLU75139.1]; S245_029089 [XLU70036.1]; S245_043971 [XLU49157.1]; S245_045193 [XLU50379.1]; S245_023320 [XLU64111.1]; S245_044251 [XLU49437.1]; S245_022916 [XLU63707.1]; S245_064552 [XLU28486.1]; S245_045972 [XLU51158.1]; S245_000591 [XLU77170.1]; S245_011778 [XLU97438.1]; S245_020906 [XLU61697.1]; S245_041944 [XLU47130.1]; S245_047287 [XLU52639.1]; S245_060469 [XLU24403.1]; S245_047430 [XLU52782.1]; S245_071999 [XLU35933.1]; S245_016196 [XLV01859.1]; S245_065925 [XLU29859.1]; S245_035962 [XLU41148.1]; S245_001973 [XLU78552.1]; S245_060222 [XLU24156.1]; S245_047066 [XLU52418.1]; S245_014680 [XLV00341.1]; S245_009763 [XLU95411.1]; S245_012741 [XLU98401.1]; S245_048334 [XLU53686.1]; S245_070884 [XLU34818.1]; S245_027854 [XLU68801.1]; S245_035861 [XLU41047.1]; S245_010661 [XLU96309.1]; S245_045578 [XLU50764.1]; S245_002961 [XLU79540.1]; S245_053241 [XLU58593.1]; S245_011552 [XLU97212.1]; S245_002863 [XLU79442.1]; S245_048196 [XLU53548.1]; S245_022192 [XLU62983.1]; S245_021520 [XLU62311.1]; S245_024405 [XLU65196.1]
GH17+GH17 (1): S245_022527 [XLU63318.1]
GH18 (55): S245_038577 [XLU43763.1]; S245_028582 [XLU69529.1]; S245_039098 [XLU44284.1]; S245_026639 [XLU67586.1]; S245_025088 [XLU65879.1]; S245_002357 [XLU78936.1]; S245_055231 [XLU19165.1]; S245_038570 [XLU43756.1]; S245_031652 [XLU72599.1]; S245_002363 [XLU78942.1]; S245_038578 [XLU43764.1]; S245_002362 [XLU78941.1]; S245_065342 [XLU29276.1]; S245_062081 [XLU26015.1]; S245_068021 [XLU31955.1]; S245_031535 [XLU72482.1]; S245_018850 [XLU59641.1]; S245_002356 (fragment) [XLU78935.1]; S245_002355 (fragment) [XLU78934.1]; S245_018847 [XLU59638.1]; S245_067456 (fragment) [XLU31390.1]; S245_002360 [XLU78939.1]; S245_038576 [XLU43762.1]; S245_061771 [XLU25705.1]; S245_038571 [XLU43757.1]; S245_031532 [XLU72479.1]; S245_003615 [XLU80195.1]; S245_030563 (fragment) [XLU71510.1]; S245_038573 [XLU43759.1]; S245_068017 (fragment) [XLU31951.1]; S245_040137 [XLU45323.1]; S245_031536 [XLU72483.1]; S245_031533 (fragment) [XLU72480.1]; S245_038574 [XLU43760.1]; S245_026638 (fragment) [XLU67585.1]; S245_062080 (fragment) [XLU26014.1]; S245_053919 [XLU59271.1]; S245_002354 [XLU78933.1]; S245_021676 (fragment) [XLU62467.1]; S245_057286 [XLU21220.1]; S245_002359 [XLU78938.1]; S245_030736 [XLU71683.1]; S245_070963 [XLU34897.1]; S245_021677 (fragment) [XLU62468.1]; S245_008420 [XLU94068.1]; S245_068792 [XLU32726.1]; S245_010577 [XLU96225.1]; S245_068015 [XLU31949.1]; S245_030565 (fragment) [XLU71512.1]; S245_045888 [XLU51074.1]; S245_018369 [XLV04032.1]; S245_067891 [XLU31825.1]; S245_029268 [XLU70215.1]; S245_055234 [XLU19168.1]; S245_068016 [XLU31950.1]
GH19 (15): S245_042570 [XLU47756.1]; S245_066295 [XLU30229.1]; S245_050052 [XLU55404.1]; S245_000889 (fragment) [XLU77468.1]; S245_050628 [XLU55980.1]; S245_047803 [XLU53155.1]; S245_006939 [XLU92587.1]; S245_012318 [XLU97978.1]; S245_029474 [XLU70421.1]; S245_068897 [XLU32831.1]; S245_054854 [XLU18788.1]; S245_014560 [XLV00221.1]; S245_019180 [XLU59971.1]; S245_015171 [XLV00834.1]; S245_029473 (fragment) [XLU70420.1]
GH20 (7): S245_031433 [XLU72380.1]; S245_014611 [XLV00272.1]; S245_024257 [XLU65048.1]; S245_063892 [XLU27826.1]; S245_068130 [XLU32064.1]; S245_005122 (fragment) [XLU81702.1]; S245_050109 [XLU55461.1]
GH27 (18): S245_046126 [XLU51312.1]; S245_066251 (fragment) [XLU30185.1]; S245_066250 (fragment) [XLU30184.1]; S245_001238 (fragment) [XLU77817.1]; S245_069943 [XLU33877.1]; S245_013513 [XLU99173.1]; S245_032724 [XLU73671.1]; S245_066252 (fragment) [XLU30186.1]; S245_066248 (fragment) [XLU30182.1]; S245_048950 [XLU54302.1]; S245_017053 [XLV02716.1]; S245_070150 [XLU34084.1]; S245_070833 [XLU34767.1]; S245_032907 [XLU73854.1]; S245_010837 [XLU96485.1]; S245_066247 (fragment) [XLU30181.1]; S245_053546 [XLU58898.1]; S245_034136 [XLU75083.1]
GH28 (107): S245_025152 (fragment) [XLU65943.1]; S245_029976 (fragment) [XLU70923.1]; S245_012368 [XLU98028.1]; S245_003479 [XLU80059.1]; S245_010416 [XLU96064.1]; S245_044818 (fragment) [XLU50004.1]; S245_047844 (fragment) [XLU53196.1]; S245_036910 (fragment) [XLU42096.1]; S245_057856 [XLU21790.1]; S245_047872 [XLU53224.1]; S245_029470 [XLU70417.1]; S245_013891 [XLU99551.1]; S245_025142 [XLU65933.1]; S245_018329 [XLV03992.1]; S245_027542 [XLU68489.1]; S245_055985 (fragment) [XLU19919.1]; S245_036366 (fragment) [XLU41552.1]; S245_053881 [XLU59233.1]; S245_035328 [XLU76275.1]; S245_019581 [XLU60372.1]; S245_029436 [XLU70383.1]; S245_054468 [XLU18402.1]; S245_066259 [XLU30193.1]; S245_058309 (fragment) [XLU22243.1]; S245_058922 [XLU22856.1]; S245_065849 (fragment) [XLU29783.1]; S245_054724 [XLU18658.1]; S245_038903 [XLU44089.1]; S245_016199 [XLV01862.1]; S245_011527 (fragment) [XLU97187.1]; S245_070988 [XLU34922.1]; S245_056142 (fragment) [XLU20076.1]; S245_071373 [XLU35307.1]; S245_012730 (fragment) [XLU98390.1]; S245_053359 [XLU58711.1]; S245_009312 [XLU94960.1]; S245_046804 [XLU52156.1]; S245_054816 [XLU18750.1]; S245_009709 (fragment) [XLU95357.1]; S245_047713 [XLU53065.1]; S245_039060 (fragment) [XLU44246.1]; S245_061718 [XLU25652.1]; S245_019300 [XLU60091.1]; S245_010417 [XLU96065.1]; S245_054913 [XLU18847.1]; S245_002675 [XLU79254.1]; S245_038284 [XLU43470.1]; S245_043122 [XLU48308.1]; S245_012038 [XLU97698.1]; S245_022324 [XLU63115.1]; S245_057304 (fragment) [XLU21238.1]; S245_019126 [XLU59917.1]; S245_038272 [XLU43458.1]; S245_022715 (fragment) [XLU63506.1]; S245_047521 [XLU52873.1]; S245_045737 [XLU50923.1]; S245_017239 [XLV02902.1]; S245_019182 [XLU59973.1]; S245_009710 (fragment) [XLU95358.1]; S245_044117 (fragment) [XLU49303.1]; S245_051719 [XLU57071.1]; S245_019608 [XLU60399.1]; S245_053357 [XLU58709.1]; S245_019219 [XLU60010.1]; S245_048060 [XLU53412.1]; S245_008910 [XLU94558.1]; S245_007473 [XLU93121.1]; S245_046382 [XLU51568.1]; S245_021698 [XLU62489.1]; S245_034665 [XLU75612.1]; S245_054851 [XLU18785.1]; S245_072035 [XLU35969.1]; S245_009017 (fragment) [XLU94665.1]; S245_018423 (fragment) [XLV04086.1]; S245_011091 [XLU96739.1]; S245_064030 [XLU27964.1]; S245_002676 [XLU79255.1]; S245_009690 (fragment) [XLU95338.1]; S245_002000 [XLU78579.1]; S245_039061 (fragment) [XLU44247.1]; S245_061708 (fragment) [XLU25642.1]; S245_023379 [XLU64170.1]; S245_048282 (fragment) [XLU53634.1]; S245_017242 [XLV02905.1]; S245_049375 [XLU54727.1]; S245_016167 [XLV01830.1]; S245_038270 [XLU43456.1]; S245_012222 [XLU97882.1]; S245_048058 [XLU53410.1]; S245_051686 [XLU57038.1]; S245_003570 [XLU80150.1]; S245_012384 [XLU98044.1]; S245_030756 [XLU71703.1]; S245_045736 [XLU50922.1]; S245_044378 [XLU49564.1]; S245_015778 (fragment) [XLV01441.1]; S245_038964 (fragment) [XLU44150.1]; S245_038271 [XLU43457.1]; S245_066291 [XLU30225.1]; S245_047845 (fragment) [XLU53197.1]; S245_002677 [XLU79256.1]; S245_055539 (fragment) [XLU19473.1]; S245_012727 [XLU98387.1]; S245_048894 (fragment) [XLU54246.1]; S245_002665 [XLU79244.1]; S245_034294 [XLU75241.1]; S245_054436 [XLU18370.1]
GH29 (8): S245_008686 (fragment) [XLU94334.1]; S245_030859 [XLU71806.1]; S245_053023 (fragment) [XLU58375.1]; S245_062174 [XLU26108.1]; S245_056732 (fragment) [XLU20666.1]; S245_068691 [XLU32625.1]; S245_026742 [XLU67689.1]; S245_033024 (fragment) [XLU73971.1]
GH29+GT1 (2): S245_058763 (fragment) [XLU22697.1]; S245_055888 (fragment) [XLU19822.1]
GH31 (24): S245_047624 (fragment) [XLU52976.1]; S245_012150 [XLU97810.1]; S245_050506 [XLU55858.1]; S245_047622 (fragment) [XLU52974.1]; S245_064341 (fragment) [XLU28275.1]; S245_031231 [XLU72178.1]; S245_024492 (fragment) [XLU65283.1]; S245_051581 (fragment) [XLU56933.1]; S245_047999 [XLU53351.1]; S245_068336 [XLU32270.1]; S245_019472 [XLU60263.1]; S245_028043 [XLU68990.1]; S245_068337 [XLU32271.1]; S245_060782 (fragment) [XLU24716.1]; S245_018044 [XLV03707.1]; S245_052475 [XLU57827.1]; S245_054577 [XLU18511.1]; S245_012518 [XLU98178.1]; S245_031229 [XLU72176.1]; S245_015044 [XLV00707.1]; S245_047621 [XLU52973.1]; S245_068338 [XLU32272.1]; S245_031230 [XLU72177.1]; S245_064808 [XLU28742.1]
GH31+GH28+GH13 (1): S245_059552 (fragment) [XLU23486.1]
GH31+GH31 (1): S245_012151 [XLU97811.1]
GH32 (23): S245_061873 [XLU25807.1]; S245_026214 [XLU67161.1]; S245_015854 [XLV01517.1]; S245_028909 [XLU69856.1]; S245_036996 [XLU42182.1]; S245_057406 [XLU21340.1]; S245_065725 [XLU29659.1]; S245_007584 [XLU93232.1]; S245_061515 (fragment) [XLU25449.1]; S245_021811 [XLU62602.1]; S245_026413 [XLU67360.1]; S245_020520 [XLU61311.1]; S245_021809 [XLU62600.1]; S245_062444 [XLU26378.1]; S245_057409 [XLU21343.1]; S245_051292 [XLU56644.1]; S245_006302 [XLU82882.1]; S245_056021 [XLU19955.1]; S245_001474 [XLU78053.1]; S245_043224 [XLU48410.1]; S245_041736 [XLU46922.1]; S245_065671 [XLU29605.1]; S245_028982 [XLU69929.1]
GH33 (4): S245_038679 [XLU43865.1]; S245_002249 [XLU78828.1]; S245_002248 [XLU78827.1]; S245_038680 [XLU43866.1]
GH35 (69): S245_007139 [XLU92787.1]; S245_045155 (fragment) [XLU50341.1]; S245_034390 (fragment) [XLU75337.1]; S245_046622 [XLU51808.1]; S245_045072 [XLU50258.1]; S245_049234 (fragment) [XLU54586.1]; S245_061860 [XLU25794.1]; S245_044190 [XLU49376.1]; S245_061162 [XLU25096.1]; S245_065607 [XLU29541.1]; S245_020565 (fragment) [XLU61356.1]; S245_064811 [XLU28745.1]; S245_037242 (fragment) [XLU42428.1]; S245_012855 (fragment) [XLU98515.1]; S245_019964 [XLU60755.1]; S245_025813 [XLU66760.1]; S245_042268 [XLU47454.1]; S245_040719 (fragment) [XLU45905.1]; S245_056183 (fragment) [XLU20117.1]; S245_034389 (fragment) [XLU75336.1]; S245_051152 [XLU56504.1]; S245_006694 [XLU92342.1]; S245_062782 (fragment) [XLU26716.1]; S245_028047 [XLU68994.1]; S245_006693 [XLU92341.1]; S245_059092 (fragment) [XLU23026.1]; S245_031723 [XLU72670.1]; S245_026397 [XLU67344.1]; S245_013176 (fragment) [XLU98836.1]; S245_008670 [XLU94318.1]; S245_042789 [XLU47975.1]; S245_015229 [XLV00892.1]; S245_000112 [XLU76691.1]; S245_025331 [XLU66278.1]; S245_050683 [XLU56035.1]; S245_067804 [XLU31738.1]; S245_063710 (fragment) [XLU27644.1]; S245_025516 [XLU66463.1]; S245_026689 [XLU67636.1]; S245_009566 [XLU95214.1]; S245_019939 [XLU60730.1]; S245_045138 (fragment) [XLU50324.1]; S245_002112 (fragment) [XLU78691.1]; S245_063206 (fragment) [XLU27140.1]; S245_024398 (fragment) [XLU65189.1]; S245_054131 [XLU18065.1]; S245_042267 [XLU47453.1]; S245_009089 (fragment) [XLU94737.1]; S245_066706 (fragment) [XLU30640.1]; S245_060178 [XLU24112.1]; S245_036372 [XLU41558.1]; S245_026407 [XLU67354.1]; S245_064810 [XLU28744.1]; S245_002113 (fragment) [XLU78692.1]; S245_025874 [XLU66821.1]; S245_060655 [XLU24589.1]; S245_015709 [XLV01372.1]; S245_011497 (fragment) [XLU97157.1]; S245_028850 [XLU69797.1]; S245_061870 [XLU25804.1]; S245_024686 (fragment) [XLU65477.1]; S245_052087 (fragment) [XLU57439.1]; S245_063763 (fragment) [XLU27697.1]; S245_059535 (fragment) [XLU23469.1]; S245_001445 (fragment) [XLU78024.1]; S245_062119 [XLU26053.1]; S245_028045 [XLU68992.1]; S245_041969 [XLU47155.1]; S245_038798 [XLU43984.1]
GH36 (22): S245_019241 [XLU60032.1]; S245_022375 [XLU63166.1]; S245_002450 [XLU79029.1]; S245_022251 (fragment) [XLU63042.1]; S245_054467 [XLU18401.1]; S245_042071 [XLU47257.1]; S245_054794 [XLU18728.1]; S245_008799 [XLU94447.1]; S245_070403 (fragment) [XLU34337.1]; S245_057904 [XLU21838.1]; S245_038485 [XLU43671.1]; S245_054793 [XLU18727.1]; S245_019242 [XLU60033.1]; S245_053370 [XLU58722.1]; S245_008849 [XLU94497.1]; S245_008743 [XLU94391.1]; S245_019582 [XLU60373.1]; S245_017230 [XLV02893.1]; S245_022250 (fragment) [XLU63041.1]; S245_044314 [XLU49500.1]; S245_003065 (fragment) [XLU79644.1]; S245_003064 (fragment) [XLU79643.1]
GH37 (2): S245_049998 [XLU55350.1]; S245_014493 [XLV00154.1]
GH38 (17): S245_020993 [XLU61784.1]; S245_009427 (fragment) [XLU95075.1]; S245_028213 [XLU69160.1]; S245_050690 [XLU56042.1]; S245_067767 (fragment) [XLU31701.1]; S245_056594 [XLU20528.1]; S245_040355 (fragment) [XLU45541.1]; S245_020991 [XLU61782.1]; S245_008659 (fragment) [XLU94307.1]; S245_015237 [XLV00900.1]; S245_064917 [XLU28851.1]; S245_036791 (fragment) [XLU41977.1]; S245_034745 [XLU75692.1]; S245_071451 [XLU35385.1]; S245_035662 [XLU40848.1]; S245_000831 [XLU77410.1]; S245_056598 [XLU20532.1]
GH43 (4): S245_015386 [XLV01049.1]; S245_001179 [XLU77758.1]; S245_036683 [XLU41869.1]; S245_050847 [XLU56199.1]
GH47 (15): S245_038775 [XLU43961.1]; S245_002143 [XLU78722.1]; S245_067102 [XLU31036.1]; S245_016880 (fragment) [XLV02543.1]; S245_030256 [XLU71203.1]; S245_068976 [XLU32910.1]; S245_001934 [XLU78513.1]; S245_065111 [XLU29045.1]; S245_041428 (fragment) [XLU46614.1]; S245_028395 [XLU69342.1]; S245_032986 (fragment) [XLU73933.1]; S245_047011 (fragment) [XLU52363.1]; S245_011537 (fragment) [XLU97197.1]; S245_031862 [XLU72809.1]; S245_037415 [XLU42601.1]
GH51 (9): S245_020636 [XLU61427.1]; S245_020693 [XLU61484.1]; S245_055576 (fragment) [XLU19510.1]; S245_056225 [XLU20159.1]; S245_020630 [XLU61421.1]; S245_020653 [XLU61444.1]; S245_056240 [XLU20174.1]; S245_056215 [XLU20149.1]; S245_056275 [XLU20209.1]
GH63 (2): S245_011268 [XLU96916.1]; S245_046547 [XLU51733.1]
GH77 (6): S245_034165 [XLU75112.1]; S245_070867 [XLU34801.1]; S245_056789 (fragment) [XLU20723.1]; S245_056189 [XLU20123.1]; S245_020616 [XLU61407.1]; S245_056412 [XLU20346.1]
GH79 (35): S245_038518 [XLU43704.1]; S245_041439 (fragment) [XLU46625.1]; S245_062714 (fragment) [XLU26648.1]; S245_056369 (fragment) [XLU20303.1]; S245_044565 [XLU49751.1]; S245_068125 [XLU32059.1]; S245_055923 (fragment) [XLU19857.1]; S245_033288 (fragment) [XLU74235.1]; S245_002412 [XLU78991.1]; S245_012002 (fragment) [XLU97662.1]; S245_060661 (fragment) [XLU24595.1]; S245_047489 [XLU52841.1]; S245_031438 (fragment) [XLU72385.1]; S245_070054 (fragment) [XLU33988.1]; S245_047491 [XLU52843.1]; S245_003288 [XLU79867.1]; S245_062715 (fragment) [XLU26649.1]; S245_068132 [XLU32066.1]; S245_044859 (fragment) [XLU50045.1]; S245_060660 (fragment) [XLU24594.1]; S245_011999 [XLU97659.1]; S245_003088 (fragment) [XLU79667.1]; S245_007904 (fragment) [XLU93552.1]; S245_068926 [XLU32860.1]; S245_009024 [XLU94672.1]; S245_031437 (fragment) [XLU72384.1]; S245_007905 (fragment) [XLU93553.1]; S245_037616 [XLU42802.1]; S245_012004 (fragment) [XLU97664.1]; S245_031431 [XLU72378.1]; S245_028310 [XLU69257.1]; S245_051684 (fragment) [XLU57036.1]; S245_033291 (fragment) [XLU74238.1]; S245_052221 (fragment) [XLU57573.1]; S245_043492 [XLU48678.1]
GH81 (32): S245_014476 (fragment) [XLV00137.1]; S245_014482 [XLV00143.1]; S245_049977 [XLU55329.1]; S245_014486 [XLV00147.1]; S245_049980 [XLU55332.1]; S245_049974 [XLU55326.1]; S245_014475 (fragment) [XLV00136.1]; S245_014483 (fragment) [XLV00144.1]; S245_014481 (fragment) [XLV00142.1]; S245_049976 (fragment) [XLU55328.1]; S245_014473 (fragment) [XLV00134.1]; S245_014322 [XLU99982.1]; S245_014485 [XLV00146.1]; S245_014472 [XLV00133.1]; S245_049973 [XLU55325.1]; S245_049979 (fragment) [XLU55331.1]; S245_049982 (fragment) [XLU55334.1]; S245_014474 [XLV00135.1]; S245_071815 [XLU35749.1]; S245_049975 (fragment) [XLU55327.1]; S245_035113 [XLU76060.1]; S245_015816 (fragment) [XLV01479.1]; S245_049981 [XLU55333.1]; S245_071818 [XLU35752.1]; S245_035114 [XLU76061.1]; S245_049983 [XLU55335.1]; S245_071817 [XLU35751.1]; S245_049829 [XLU55181.1]; S245_049978 [XLU55330.1]; S245_035112 [XLU76059.1]; S245_014477 [XLV00138.1]; S245_014484 (fragment) [XLV00145.1]
GH85 (5): S245_001458 (fragment) [XLU78037.1]; S245_070240 [XLU34174.1]; S245_023060 [XLU63851.1]; S245_032992 [XLU73939.1]; S245_058612 [XLU22546.1]
GH89 (6): S245_047063 (fragment) [XLU52415.1]; S245_064308 [XLU28242.1]; S245_011549 (fragment) [XLU97209.1]; S245_027678 [XLU68625.1]; S245_047062 (fragment) [XLU52414.1]; S245_011550 (fragment) [XLU97210.1]
GH95 (6): S245_068494 [XLU32428.1]; S245_031069 [XLU72016.1]; S245_068493 [XLU32427.1]; S245_068491 (fragment) [XLU32425.1]; S245_068492 (fragment) [XLU32426.1]; S245_031070 [XLU72017.1]
GH100 (22): S245_009752 [XLU95400.1]; S245_062236 (fragment) [XLU26170.1]; S245_054924 [XLU18858.1]; S245_038379 [XLU43565.1]; S245_026813 (fragment) [XLU67760.1]; S245_026811 (fragment) [XLU67758.1]; S245_052362 [XLU57714.1]; S245_018108 [XLV03771.1]; S245_066406 [XLU30340.1]; S245_060302 [XLU24236.1]; S245_031692 [XLU72639.1]; S245_067843 [XLU31777.1]; S245_069233 (fragment) [XLU33167.1]; S245_062237 (fragment) [XLU26171.1]; S245_025521 [XLU66468.1]; S245_045182 [XLU50368.1]; S245_026351 (fragment) [XLU67298.1]; S245_026812 (fragment) [XLU67759.1]; S245_002574 [XLU79153.1]; S245_019117 [XLU59908.1]; S245_029563 [XLU70510.1]; S245_062238 (fragment) [XLU26172.1]
GH116 (11): S245_028192 (fragment) [XLU69139.1]; S245_067399 (fragment) [XLU31333.1]; S245_064801 (fragment) [XLU28735.1]; S245_028040 (fragment) [XLU68987.1]; S245_053257 (fragment) [XLU58609.1]; S245_056150 (fragment) [XLU20084.1]; S245_030517 (fragment) [XLU71464.1]; S245_064755 [XLU28689.1]; S245_053258 (fragment) [XLU58610.1]; S245_028027 [XLU68974.1]; S245_064767 (fragment) [XLU28701.1]
GH123 (2): S245_025259 [XLU66206.1]; S245_060734 [XLU24668.1]
GH146 (4): S245_061972 [XLU25906.1]; S245_042505 [XLU47691.1]; S245_026520 (fragment) [XLU67467.1]; S245_006876 [XLU92524.1]